One subsystem of EMBL GEMs Bacillus shackletonii LMG 18435, a genome-scale metabolic model of Bacillus shackletonii LMG 18435: 22 reactions and 32 genes.
The model file names no subsystems; reactions are grouped by the subsystem or pathway that their identifiers have in BiGG, VMH, KEGG or MetaCyc, so a group may be only a fragment of its pathway.

- Ethanol + NADP+ <-> Acetaldehyde + H+ + NADPH in the cytosol. Alcohol dehydrogenase (ethanol, NADP) (EC 1.1.1.1, 1.1.1.184, 1.1.1.2), encoded by WP_055738289.1.
- D-Glycerate 2-phosphate <-> H2O + Phosphoenolpyruvate in the cytosol. Enolase (EC 4.2.1.11), encoded by WP_055738840.1.
- ADP + H+ + Phosphoenolpyruvate -> ATP + Pyruvate in the cytosol. Pyruvate kinase (EC 2.7.1.40), encoded by WP_055739044.1 or WP_055742421.1.
- CoA + NAD+ + Pyruvate -> Acetyl-CoA + CO2 + NADH in the cytosol. Pyruvate dehydrogenase (EC 2.3.1.12), encoded by (WP_055740559.1 and WP_055740560.1 and WP_055740561.1) or (WP_055740559.1 and WP_055740560.1 and WP_055740561.1 and WP_055740562.1).
- ATP + H2O + Pyruvate -> AMP + 2 H+ + Phosphoenolpyruvate + Phosphate in the cytosol. Phosphoenolpyruvate synthase (EC 2.7.9.2), encoded by WP_055739661.1.
- Beta D glucose 6 phosphate <-> D-Fructose 6-phosphate in the cytosol. Glucose 6 phosphate isomerase (EC 5.3.1.9), no gene assigned.
- ATP + D-Fructose 6-phosphate -> ADP + D-Fructose 1,6-bisphosphate + H+ in the cytosol. Phosphofructokinase (EC 2.7.1.11), encoded by WP_055739043.1.
- D-Fructose 1,6-bisphosphate <-> Dihydroxyacetone phosphate + Glyceraldehyde 3-phosphate in the cytosol. Fructose-bisphosphate aldolase (EC 4.1.2.13), encoded by WP_055738218.1 or WP_055739924.1 or WP_055739925.1 or WP_055741428.1.
- Dihydroxyacetone phosphate <-> Glyceraldehyde 3-phosphate in the cytosol. Triose-phosphate isomerase (EC 5.3.1.1), encoded by WP_055738838.1.
- Glyceraldehyde 3-phosphate + NAD+ + Phosphate <-> 3-Phospho-D-glyceroyl phosphate + H+ + NADH in the cytosol. Glyceraldehyde-3-phosphate dehydrogenase (EC 1.2.1.59), encoded by WP_055738836.1.
- 3-Phospho-D-glyceroyl phosphate + H+ + NADPH -> Glyceraldehyde 3-phosphate + NADP+ + Phosphate in the cytosol. Glyceraldehyde-3-phosphate dehydrogenase (NAD(P)+) (phosphorylating) (EC 1.2.1.59), encoded by WP_055739053.1.
- D-Fructose 1,6-bisphosphate + H2O -> D-Fructose 6-phosphate + Phosphate in the cytosol. Fructose-bisphosphatase (EC 3.1.3.11), encoded by WP_055741425.1.
- D-Glucose 6-phosphate <-> D-Fructose 6-phosphate in the cytosol. Glucose-6-phosphate isomerase (EC 5.3.1.9), encoded by WP_055738945.1.
- NAD+ + Dihydrolipolprotein -> H+ + NADH + Lipoylprotein in the cytosol. Glycine-cleavage complex (EC 1.8.1.4), encoded by WP_055740559.1.
- D-Glycerate 2-phosphate <-> 3-Phospho-D-glycerate in the cytosol. Phosphoglycerate mutase (EC 5.4.2.12), encoded by WP_055740086.1 or WP_055740179.1 or WP_055742023.1.
- D-Glucose 6-phosphate + H2O -> D-Glucose + Phosphate in the cytosol. Glucose-6-phosphate phosphatase (EC 3.1.3.9), encoded by WP_055738450.1.
- ATP + D-Glucose -> ADP + D-Glucose 6-phosphate + H+ in the cytosol. Hexokinase (D-glucose:ATP) (EC 2.7.1.2), encoded by WP_055738529.1 or WP_055739274.1 or WP_055741111.1.
- Glycogen -> Branching glycogen in the cytosol. 1,4-alpha-glucan branching enzyme (glycogen -> bglycogen) (EC 2.4.1.18), encoded by WP_055739646.1.
- Branching glycogen -> Glycogen in the cytosol. Glycogen debranching enzyme (bglycogen -> glycogen) (EC 2.4.1.18), no gene assigned.
- Glycogen + Phosphate -> D-Glucose 1-phosphate in the cytosol. Glycogen phosphorylase, encoded by WP_055739646.1.
- ATP + D-Glucose 1-phosphate + H+ -> ADPglucose + Diphosphate in the cytosol. Glucose-1-phosphate adenylyltransferase (EC 2.7.7.27), encoded by WP_055738764.1 or WP_055739647.1 or WP_055741216.1.
- ADPglucose -> ADP + Glycogen + H+ in the cytosol. Glycogen synthase (ADPGlc) (EC 2.4.1.21), encoded by WP_055739460.1 or WP_055739648.1.

Subsystem: Glycolysis / Gluconeogenesis